A KEGG organism pathway
Organism: Cucurbita moschata (crookneck pumpkin) (Eukaryotes > Plants > Eudicots > Cucumber family)
Derived from the reference map by orthology, which does not show that the pathway is active here.

Reaction sequence 1
1) Phosphoenolpyruvate => Oxaloacetate. Orthophosphate + Oxaloacetate <=> H2O + Phosphoenolpyruvate + CO2 (R00345, EC 4.1.1.31). Catalysed by phosphoenolpyruvate carboxylase: 111435692, 111437177, 111443191, 111446002, 111455185.
2) Oxaloacetate <=> (S)-Malate. (S)-Malate + NADP+ <=> Oxaloacetate + NADPH + H+ (R00343, EC 1.1.1.82). Catalysed by malate dehydrogenase (NADP+): 111449691.
3) (S)-Malate <=> Pyruvate + CO2. (S)-Malate + NADP+ <=> Pyruvate + CO2 + NADPH + H+ (R00216, EC 1.1.1.40). Catalysed by malate dehydrogenase (oxaloacetate-decarboxylating)(NADP+): 111436772, 111452242, 111454390, 111455943, 111457964, 111461666, 111462379.
4) Pyruvate <=> Phosphoenolpyruvate. ATP + Pyruvate + Orthophosphate <=> AMP + Phosphoenolpyruvate + Diphosphate (R00206, EC 2.7.9.1). Catalysed by pyruvate, orthophosphate dikinase: 111457702.

Reaction sequence 2
1) Pyruvate + Thiamin diphosphate => 2-(alpha-Hydroxyethyl)thiamine diphosphate. Pyruvate + Thiamin diphosphate <=> 2-(alpha-Hydroxyethyl)thiamine diphosphate + CO2 (R00014, EC 1.2.4.1). Catalysed by pyruvate dehydrogenase E1 component subunit alpha: 111436336, 111448051, 111450758, 111454355; pyruvate dehydrogenase E1 component subunit beta: 111456186, 111457090, 111461100.
2) 2-(alpha-Hydroxyethyl)thiamine diphosphate + Enzyme N6-(lipoyl)lysine <=> [Dihydrolipoyllysine-residue acetyltransferase] S-acetyldihydrolipoyllysine + Thiamin diphosphate (R03270, EC 1.2.4.1). Catalysed by pyruvate dehydrogenase E1 component subunit alpha: 111436336, 111448051, 111450758, 111454355; pyruvate dehydrogenase E1 component subunit beta: 111456186, 111457090, 111461100.
3) [Dihydrolipoyllysine-residue acetyltransferase] S-acetyldihydrolipoyllysine <=> Acetyl-CoA + Enzyme N6-(dihydrolipoyl)lysine. Acetyl-CoA + Enzyme N6-(dihydrolipoyl)lysine <=> CoA + [Dihydrolipoyllysine-residue acetyltransferase] S-acetyldihydrolipoyllysine (R02569, EC 2.3.1.12). Catalysed by pyruvate dehydrogenase E2 component (dihydrolipoyllysine-residue acetyltransferase): 111438403, 111439040, 111449586, 111452654, 111457738, 111458468, 111461220.
  Alternative to steps 1-3: Pyruvate => Acetyl-CoA. Pyruvate + CoA + NAD+ <=> Acetyl-CoA + CO2 + NADH + H+ (R00209, EC 1.2.1.104). Catalysed by pyruvate dehydrogenase E1 component subunit alpha: 111436336, 111448051, 111450758, 111454355; pyruvate dehydrogenase E1 component subunit beta: 111456186, 111457090, 111461100; dihydrolipoyl dehydrogenase: 111436824, 111442566, 111460346; pyruvate dehydrogenase E2 component (dihydrolipoyllysine-residue acetyltransferase): 111438403, 111439040, 111449586, 111452654, 111457738, 111458468, 111461220.
4) Enzyme N6-(dihydrolipoyl)lysine <=> Enzyme N6-(lipoyl)lysine. Enzyme N6-(dihydrolipoyl)lysine + NAD+ <=> Enzyme N6-(lipoyl)lysine + NADH + H+ (R07618, EC 1.8.1.4). Catalysed by dihydrolipoyl dehydrogenase: 111436824, 111442566, 111460346.

Further reactions
  Oxaloacetate <=> (S)-Malate. (S)-Malate + NAD+ <=> Oxaloacetate + NADH + H+ (R00342, EC 1.1.1.37). Catalysed by malate dehydrogenase: 111431785, 111460212, 111464491; malate dehydrogenase: 111429844, 111430790, 111440946, 111447117, 111453405, 111463458.
  Phosphoenolpyruvate => Pyruvate. ATP + Pyruvate <=> ADP + Phosphoenolpyruvate (R00200, EC 2.7.1.40). Catalysed by pyruvate kinase: 111430639, 111430719, 111433145, 111436871, 111437364, 111447508, 111448777, 111449475, 111449841, 111455395, 111459794, 111460037, 111463605, 111463606.
  Acetyl phosphate => Acetate. Acetyl phosphate + H2O <=> Acetate + Orthophosphate (R00317, EC 3.6.1.7). Catalysed by acylphosphatase: 111433181.
  Acetate <=> Acetyl adenylate. ATP + Acetate <=> Diphosphate + Acetyl adenylate (R00316, EC 6.2.1.1). Catalysed by acetyl-CoA synthetase: 111435195, 111441952, 111445248; acetate/butyrate---CoA ligase: 111441765, 111457941.
  Acetyl adenylate <=> Acetyl-CoA. Acetyl adenylate + CoA <=> AMP + Acetyl-CoA (R00236, EC 6.2.1.1). Catalysed by acetyl-CoA synthetase: 111435195, 111441952, 111445248; acetate/butyrate---CoA ligase: 111441765, 111457941.
  Acetyl-CoA => Acetoacetyl-CoA. 2 Acetyl-CoA <=> CoA + Acetoacetyl-CoA (R00238, EC 2.3.1.9). Catalysed by acetyl-CoA C-acetyltransferase: 111434253, 111435217, 111455027.
  Acetyl-CoA => (S)-Malate. (S)-Malate + CoA <=> Acetyl-CoA + H2O + Glyoxylate (R00472, EC 2.3.3.9). Catalysed by malate synthase: 111431278.
  (S)-Malate <=> Pyruvate. (S)-Malate + NAD+ <=> Pyruvate + CO2 + NADH + H+ (R00214, EC 1.1.1.39). Catalysed by malate dehydrogenase (decarboxylating): 111432147, 111454410, 111464523.
  Acetyl-CoA => Malonyl-CoA. ATP + Acetyl-CoA + HCO3- <=> ADP + Orthophosphate + Malonyl-CoA (R00742, EC 6.4.1.2). Catalysed by acetyl-CoA carboxylase, biotin carboxylase subunit: 111432504; acetyl-CoA carboxylase carboxyl transferase subunit alpha: 111431939, 111438189, 111452196, 111453714; acetyl-CoA carboxylase carboxyl transferase subunit beta: accD (36165109); acetyl-CoA carboxylase biotin carboxyl carrier protein: 111437006, 111444423, 111450672, 111452855; acetyl-CoA carboxylase / biotin carboxylase 1: 111445332.
  Acetyl-CoA => alpha-Isopropylmalate. alpha-Isopropylmalate + CoA <=> Acetyl-CoA + 3-Methyl-2-oxobutanoic acid + H2O (R01213, EC 2.3.3.13). Catalysed by 2-isopropylmalate synthase: 111441807, 111441856, 111452159.
  (R)-Lactate => Pyruvate. (R)-Lactate + 2 Ferricytochrome c <=> Pyruvate + 2 Ferrocytochrome c + 2 H+ (R00197, EC 1.1.2.4). Catalysed by D-lactate dehydrogenase (cytochrome): 111448576.
  Oxaloacetate <=> Phosphoenolpyruvate. ATP + Oxaloacetate <=> ADP + Phosphoenolpyruvate + CO2 (R00341, EC 4.1.1.49). Catalysed by phosphoenolpyruvate carboxykinase (ATP): 111435951, 111446051, 111447339, 111453577, 111463084.
  Phosphoenolpyruvate => Pyruvate. Nucleoside triphosphate + Pyruvate <=> NDP + Phosphoenolpyruvate (R02320, EC 2.7.1.40). Catalysed by pyruvate kinase: 111430639, 111430719, 111433145, 111436871, 111437364, 111447508, 111448777, 111449475, 111449841, 111455395, 111459794, 111460037, 111463605, 111463606.
  (S)-Malate <=> Fumarate. (S)-Malate <=> Fumarate + H2O (R01082, EC 4.2.1.2). Catalysed by fumarate hydratase, class II: 111441467, 111452856.
  (S)-Lactate <=> Pyruvate. (S)-Lactate + NAD+ <=> Pyruvate + NADH + H+ (R00703, EC 1.1.1.27). Catalysed by L-lactate dehydrogenase: 111430410, 111430412, 111459629.
  Ethanol <=> Acetaldehyde. Ethanol + NADP+ <=> Acetaldehyde + NADPH + H+ (R00746, EC 1.1.1.2). Catalysed by alcohol dehydrogenase (NADP+): 111438175, 111451333, 111453228.
  Acetaldehyde <=> Acetate. Acetaldehyde + NAD+ + H2O <=> Acetate + NADH + H+ (R00710, EC 1.2.1.3). Catalysed by aldehyde dehydrogenase (NAD+): 111435918, 111441222, 111442826, 111442827, 111446767, 111454450, 111459274, 111462440; aldehyde dehydrogenase family 7 member A1: 111455986.
  Ethanol <=> Acetaldehyde. Ethanol + NAD+ <=> Acetaldehyde + NADH + H+ (R00754, EC 1.1.1.1). Catalysed by alcohol dehydrogenase: 111431471, 111435755, 111459592; S-(hydroxymethyl)glutathione dehydrogenase / alcohol dehydrogenase: 111450580, 111450581, 111450582, 111450583, 111456401, 111460997; alcohol dehydrogenase class-P: 111433417, 111433418, 111433457, 111443671.
  (R)-S-Lactoylglutathione => (R)-Lactate. (R)-S-Lactoylglutathione + H2O <=> Glutathione + (R)-Lactate (R01736, EC 3.1.2.6). Catalysed by hydroxyacylglutathione hydrolase: 111439217, 111446951, 111457866.
  Methylglyoxal => (R)-Lactate. (R)-Lactate <=> Methylglyoxal + H2O (R09796, EC 4.2.1.130). Catalysed by D-lactate dehydratase: 111452219.
  (R)-S-Lactoylglutathione <=> Methylglyoxal. (R)-S-Lactoylglutathione <=> Glutathione + Methylglyoxal (R02530, EC 4.4.1.5). Catalysed by lactoylglutathione lyase: 111436412, 111438601, 111450284, 111452386, 111453257.

Compounds on the reference map, across all species
Pyruvate; Acetyl-CoA; Acetate; Oxaloacetate; Succinate; Formate; Thiamin diphosphate; Phosphoenolpyruvate; Malonyl-CoA; Acetaldehyde; Fumarate; (S)-Malate; (S)-Lactate; Acetyl phosphate; (R)-Lactate; Acetoacetyl-CoA; (S)-Lactaldehyde; Ethanol; Methylglyoxal; (R)-Lactaldehyde; (R)-2-Hydroxybutane-1,2,4-tricarboxylate; (R)-2-Ethylmalate; alpha-Isopropylmalate; Acetylenedicarboxylate; (R)-S-Lactoylglutathione; 2-Hydroxyethylenedicarboxylate; 2-(alpha-Hydroxyethyl)thiamine diphosphate; Acetyl adenylate; 2-Propylmalate; Enzyme N6-(lipoyl)lysine; Enzyme N6-(dihydrolipoyl)lysine; [Dihydrolipoyllysine-residue acetyltransferase] S-acetyldihydrolipoyllysine

Name of this pathway: Pyruvate metabolism - Cucurbita moschata (crookneck pumpkin)
KEGG pathway cmos00620
Class: Metabolism > Carbohydrate metabolism

Modules complete in this genome
  C4-dicarboxylic acid cycle, NADP - malic enzyme type (M00172)
  CAM (Crassulacean acid metabolism), dark (M00168)
  Pyruvate oxidation, pyruvate => acetyl-CoA (M00307)
  CAM (Crassulacean acid metabolism), light (M00169)

Related pathways
  Glycolysis / Gluconeogenesis; Citrate cycle (TCA cycle); Fatty acid biosynthesis; Alanine, aspartate and glutamate metabolism; Glycine, serine and threonine metabolism; Valine, leucine and isoleucine biosynthesis; Lysine biosynthesis; Glyoxylate and dicarboxylate metabolism; Propanoate metabolism; Butanoate metabolism; Nicotinate and nicotinamide metabolism
